Tetrahydrofolate interconversion in Helobdella robusta

Class: One-carbon metabolism. Proteins placed by automatic annotation (unreviewed entries).

Member: glycine hydroxymethyltransferase (EC 2.1.2.1). Genes: 20217642 (T1G995)
  (6R)-5,10-methylene-5,6,7,8-tetrahydrofolate + glycine + H2O = (6S)-5,6,7,8-tetrahydrofolate + L-serine [RHEA:15481]
Member: methylenetetrahydrofolate reductase (NADPH) (EC 1.5.1.53); methylenetetrahydrofolate reductase [NAD(P)H] (EC 1.5.1.20). Genes: 20195290 (T1EFD8)
  (6S)-5-methyl-5,6,7,8-tetrahydrofolate + NADP(+) = (6R)-5,10-methylene-5,6,7,8-tetrahydrofolate + NADPH + H(+) [RHEA:19817]
Member: methenyltetrahydrofolate cyclohydrolase (EC 3.5.4.9); formate--tetrahydrofolate ligase (EC 6.3.4.3). Genes: 20194696 (T1EDP4)
  (6R)-5,10-methenyltetrahydrofolate + H2O = (6R)-10-formyltetrahydrofolate + H(+) [RHEA:23700]
  (6S)-5,6,7,8-tetrahydrofolate + formate + ATP = (6R)-10-formyltetrahydrofolate + ADP + phosphate [RHEA:20221]
Other members. Genes: 20217307 (T1G8B0)
